Glycolysis in Corynebacterium suranareeae

Class: Carbohydrate degradation. Proteins placed by automatic annotation (unreviewed entries).

Sub-pathway: D-glyceraldehyde 3-phosphate and glycerone phosphate from D-glucose
Step 2 of 4: glucose-6-phosphate isomerase (EC 5.3.1.9). Genes: pgi (N24_0983, A0A160PPF4)
  alpha-D-glucose 6-phosphate = beta-D-fructose 6-phosphate [RHEA:11816]
Step 3 of 4: 6-phosphofructokinase (EC 2.7.1.11). Genes: pfkA (N24_1371, A0A160PRC7)
  beta-D-fructose 6-phosphate + ATP = beta-D-fructose 1,6-bisphosphate + ADP + H(+) [RHEA:16109]
Step 4 of 4: fructose-bisphosphate aldolase (EC 4.1.2.13). Genes: fda (N24_2860, A0A169S482)
  beta-D-fructose 1,6-bisphosphate = D-glyceraldehyde 3-phosphate + dihydroxyacetone phosphate [RHEA:14729]

Sub-pathway: D-glyceraldehyde 3-phosphate from glycerone phosphate
Step 1 of 1: triose-phosphate isomerase (EC 5.3.1.1). Genes: tpiA (N24_1668, A0A160PTT2)
  D-glyceraldehyde 3-phosphate = dihydroxyacetone phosphate [RHEA:18585]

Sub-pathway: pyruvate from D-glyceraldehyde 3-phosphate
Step 2 of 5: phosphoglycerate kinase (EC 2.7.2.3). Genes: pgk (N24_1669, A0A160PSK6)
  (2R)-3-phosphoglycerate + ATP = (2R)-3-phospho-glyceroyl phosphate + ADP [RHEA:14801]
Step 3 of 5: phosphoglycerate mutase (2,3-diphosphoglycerate-dependent) (EC 5.4.2.11); phosphoglycerate mutase (2,3-diphosphoglycerate-independent) (EC 5.4.2.12). Genes: gpmA (N24_0540, A0A169RPV5)
  (2R)-2-phosphoglycerate = (2R)-3-phosphoglycerate [RHEA:15901]
Step 4 of 5: phosphopyruvate hydratase (EC 4.2.1.11). Genes: eno (N24_1095, A0A160PN81)
  (2R)-2-phosphoglycerate = phosphoenolpyruvate + H2O [RHEA:10164]
Step 5 of 5: pyruvate kinase (EC 2.7.1.40). Genes: pyk (N24_2162, A0A160PRY1)
  pyruvate + ATP = phosphoenolpyruvate + ADP + H(+) [RHEA:18157]

Not placed at a step:
Other members. Genes: N24_3017 (A0A169S8D0)
